Peptidoglycan recycling in Halomonas icarae

Class: Cell wall biogenesis. Proteins placed by automatic annotation (unreviewed entries).

Member: anhydro-N-acetylmuramic acid kinase (EC 2.7.1.170). Genes: anmK (GRB80_15020, A0A7X5AN65)
  1,6-anhydro-N-acetyl-beta-muramate + ATP + H2O = N-acetyl-D-muramate 6-phosphate + ADP + H(+) [RHEA:24952]
Member: UDP-N-acetylmuramate L-alanyl-gamma-D-glutamyl-meso-2,6-diaminoheptanedioate ligase (EC 6.3.2.45). Genes: mpl (GRB80_01465, A0A7X5AJP2)
  UDP-N-acetyl-alpha-D-muramate + L-alanyl-gamma-D-glutamyl-meso-2,6-diaminopimelate + ATP = UDP-N-acetyl-alpha-D-muramoyl-L-alanyl-gamma-D-glutamyl-meso-2,6-diaminopimelate + ADP + phosphate + H(+) [RHEA:29563]
Other members. Genes: nagZ (GRB80_10735, A0A7X4VZR1)
